Glycosylphosphatidylinositol-anchor biosynthesis in Naematelia encephala

Class: Glycolipid biosynthesis. Proteins placed by automatic annotation (unreviewed entries).

Member: 1-acylglycerol-3-phosphate O-acyltransferase (EC 2.3.1.51). Genes: BCR39DRAFT_552519 (A0A1Y2AHB8)
  a 1-acyl-sn-glycero-3-phosphate + an acyl-CoA = a 1,2-diacyl-sn-glycero-3-phosphate + CoA [RHEA:19709]
Other members. Genes: BCR39DRAFT_549196 (A0A1Y2ALH1), BCR39DRAFT_545941 (A0A1Y2ARD9), BCR39DRAFT_546357 (A0A1Y2ARW7), BCR39DRAFT_544646 (A0A1Y2AS10), BCR39DRAFT_545438 (A0A1Y2ASQ5), BCR39DRAFT_540570 (A0A1Y2AVY0), BCR39DRAFT_533920 (A0A1Y2B1T5), BCR39DRAFT_571666 (A0A1Y2B907), BCR39DRAFT_558075 (A0A1Y2BAR0), BCR39DRAFT_521894 (A0A1Y2BDC8), BCR39DRAFT_517339 (A0A1Y2BHK7)
